Organism: Homo sapiens
Evidence: text mining, prediction, high-throughput screens or automatic expansion of pathway diagrams; not curated as such by hand

Text-mined or predicted regulation:
1. AR (Androgen receptor) regulates transcription of [this gene product] [HTRIdb, ReMap, DoRothEA confidence D; PMID 20610535]
2. Transcription factors without a cited paper, each regulates transcription of [this gene product]: AHR [ARACNe-GTEx, HOCOMOCO, ReMap, DoRothEA confidence B]; ARID2, ATF1, ATF2, BCL11A, BCL6, CBX2, CEBPB, CLOCK, CREB1, CREM, CUX1, CXXC4, E2F6, EBF1, ELF1, ELF3, ERG, ESRRA, ETV1, ETV4, FLI1, FOSL2, FOXA2, FOXM1, FOXO1, FOXP2, GABPA, GATA1, GRHL2, GTF2B, HBP1, HNF4G, IRF4, JUN, JUNB, JUND, KLF4, KLF5, KLF6, KLF9, LYL1, MAF, MAFB, MAZ, MBD3, MEF2B, MEIS2, MYC, MYCN, MYOD1, NCOA2, NCOA3, NFATC1, NFIC, NR2F1, NR2F2, NR2F6, NR3C1, NR4A1, NRF1, PAX5, PBX2, PBX3, PDX1, POU2F2, POU5F1, PPARG, PROX1, RBPJ, RELA, RFX5, RUNX1, RUNX2, RUNX3, RXRA, SMAD3, SP1, SPI1, TBP, TCF3, TCF4, TCF7, TCF7L2, TEAD1, TEAD4, TERF1, TERF2, TFAP2A, TFAP4, THAP1, TP53, TP63, TWIST1, USF1, VDR, XBP1, YY1, ZEB1, ZHX1, ZHX2, ZKSCAN1, ZNF143, ZNF175, ZNF207, ZNF217, ZNF263 [ReMap, DoRothEA confidence D]; ARNT, ATF3, KDM5B, KMT2A, MXI1, PGR, TCF12 [ARACNe-GTEx, ReMap, DoRothEA confidence C]; BHLHE40, E2F7, MAX, MEIS1, MNT, RARA, SNAI2 [JASPAR, ReMap, DoRothEA confidence C]; CEBPA, E2F4, EGR1, STAT1 [PAZAR, DoRothEA confidence D]; CTCF, E2F1, ETS1, FOXA1, HNF4A, MITF, SOX2, TAL1, TFAP2C [PAZAR, ReMap, DoRothEA confidence B]; ESR1 [ENCODE-proximal, PAZAR, ReMap, DoRothEA confidence B]; FOS [ENCODE-proximal]; FOXP1 [ARACNe-GTEx, PAZAR, ReMap, DoRothEA confidence B]; GATA2 [HOCOMOCO, PAZAR, ReMap, DoRothEA confidence B]; MAFF, MYB [HOCOMOCO, JASPAR, ReMap, DoRothEA confidence C]; PAX6, STAT3 [HOCOMOCO, ReMap, DoRothEA confidence C]

Target: VGLL4
Identifier: Q14135
Protein name: Transcription cofactor vestigial-like protein 4